Ethylene Glycol Degradation (SMP0349595)

Organism: Bacteroides eggerthii 1_2_48FAA
Category: Metabolite Pathway / Metabolic
Propagated by homology from SMP0002105

Summary:
Ethylene glycol, or 1,2-ethanediol, is used to produce substances such as plastics, solvents, surfactants, explosives and cosmetics. Many of these are discarded into waste treatment and landfills. Both aerobic and anaerobic microorganisms can degrade ethylene glycol. While ethylene glycol cannot be used as a carbon source by wild-type E.coli, it can be utilized by isolated mutant strains. These strains contain two regulatory mutations: a mutation that increases propanediol oxidoreductase levels which functions to metabolize propanediol, and increased activity of Glycolaldehyde dehydrogenase to produce glycolate from glycolaldehyde.

Compounds and other labels in the diagram:
Ethylene glycol; Glycolaldehyde; Glycolic acid; Hydrogen Ion; NAD; NADH; Water